Purine catabolism in Roseburia inulinivorans ERR1203941
Subsystem of AGORA2 Roseburia inulinivorans ERR1203941, a genome-scale metabolic model of Roseburia inulinivorans ERR1203941, version 2.01. It holds 10 reactions and 7 genes.

reaction | equation | compartment | EC | gene rule | PMID
5aizc decarboxylase | 5-amino-1-(5-phospho-D-ribosyl)imidazole-4-carboxylate + proton -> 5-amino-1-(5-phospho-D-ribosyl)imidazole + Carbon dioxide | cytosol | 4.1.1.21 | (ERR1203941.contigs.RAST.CDS.178 and unknown gene) or ERR1203941.contigs.RAST.CDS.178 | -
Adenosine Deaminase | Adenosine + Water + proton -> Inosine + Ammonium | cytosol | 3.5.4.4 | ERR1203941.contigs.RAST.CDS.1779 | -
Purine-Nucleoside Phosphorylase (Inosine) | Inosine + hydrogenphosphate <-> Hypoxanthine + alpha-D-Ribose 1-phosphate | cytosol | 2.4.2.1, 2.4.2.15 | ERR1203941.contigs.RAST.CDS.537 | -
Purine-Nucleoside Phosphorylase (Deoxyinosine) | Deoxyinosine + hydrogenphosphate <-> 2-Deoxy-D-ribose 1-phosphate + Hypoxanthine | cytosol | 2.4.2.1, 2.4.2.4 | ERR1203941.contigs.RAST.CDS.537 | -
Purine-Nucleoside Phosphorylase (Deoxyadenosine) | 2-deoxyadenosine + hydrogenphosphate <-> 2-Deoxy-D-ribose 1-phosphate + Adenine | cytosol | 2.4.2.1 | ERR1203941.contigs.RAST.CDS.537 | -
Purine-Nucleoside Phosphorylase (Deoxyguanosine) | Deoxyguanosine + hydrogenphosphate <-> 2-Deoxy-D-ribose 1-phosphate + Guanine | cytosol | 2.4.2.1, 2.4.2.4 | ERR1203941.contigs.RAST.CDS.537 | -
Purine-Nucleoside Phosphorylase (Guanosine) | Guanosine + hydrogenphosphate <-> Guanine + alpha-D-Ribose 1-phosphate | cytosol | 2.4.2.1, 2.4.2.15 | ERR1203941.contigs.RAST.CDS.537 | -
5-Nucleotidase (IMP) | Water + IMP -> Inosine + hydrogenphosphate | cytosol | 3.1.3.5, 3.1.3.99 | ERR1203941.contigs.RAST.CDS.3727 | -
Xanthine phosphoribosyltransferase, reversible | Diphosphate + Xanthosine 5-phosphate <-> 5-Phospho-alpha-D-ribose 1-diphosphate + Xanthine | cytosol | 2.4.2.22, 2.4.2.8 | ERR1203941.contigs.RAST.CDS.973 or ERR1203941.contigs.RAST.CDS.3615 | -
Xanthine:NAD+ Oxidoreductase | Water + Nicotinamide adenine dinucleotide + Xanthine -> proton + Nicotinamide adenine dinucleotide - reduced + Urate | cytosol | 1.17.1.4 | unknown gene and ERR1203941.contigs.RAST.CDS.3612 and unknown gene | -